Organism: Oryza sativa Kitaake
Source: MapMan bin assignment (PLAZA 5.0)

Scaffolding component Sec13 (3):
OsKitaake02g029400, OsKitaake03g402200, OsKitaake07g088600

Scaffolding component Sec31 (1):
OsKitaake07g257600

Sec23/24 cargo adaptor subcomplex (7):
OsKitaake11g118700 OsKitaake08g184900 OsKitaake09g127800 OsKitaake12g111600 OsKitaake04g012400 OsKitaake03g333500 OsKitaake11g134000

MapMan bin: Vesicle trafficking > ER export trafficking > Coat protein II (COPII) coatomer machinery > coat protein complex
Identifier: 22.1.1.1
Parent bin: Vesicle trafficking > ER export trafficking > Coat protein II (COPII) coatomer machinery
Child terms with annotated genes: Vesicle trafficking > ER export trafficking > Coat protein II (COPII) coatomer machinery > coat protein complex > scaffolding component Sec13 (3); Vesicle trafficking > ER export trafficking > Coat protein II (COPII) coatomer machinery > coat protein complex > scaffolding component Sec31 (1); Vesicle trafficking > ER export trafficking > Coat protein II (COPII) coatomer machinery > coat protein complex > Sec23/24 cargo adaptor subcomplex (7)
